Organism: Solanum lycopersicum
Source: MapMan bin assignment (MapMan store resource 539)

Genes assigned to this bin (4):
LOC101257994, Solyc05g012325, Solyc04g005410, Solyc05g012310

MapMan bin: Solute transport > carrier-mediated transport > DMT superfamily > nucleobase cation transporter (UPS)
Identifier: 24.2.1.2
Parent bin: Solute transport > carrier-mediated transport > DMT superfamily
